5-phospho-alpha-D-ribose 1-diphosphate biosynthesis in Schleiferilactobacillus shenzhenensis LY-73

Class: Metabolic intermediate biosynthesis. Proteins placed by automatic annotation (unreviewed entries).

Sub-pathway: 5-phospho-alpha-D-ribose 1-diphosphate from D-ribose 5-phosphate (route I)
Step 1 of 1: ribose-phosphate diphosphokinase (EC 2.7.6.1). Genes: prs1 (L248_0983, U4TI19), prs2 (L248_1007, U4TLT1)
  D-ribose 5-phosphate + ATP = 5-phospho-alpha-D-ribose 1-diphosphate + AMP + H(+) [RHEA:15609]

Not placed at a step:
Member: phosphopentomutase (EC 5.4.2.7). Genes: deoB (L248_2216, U4TQF0)
  alpha-D-ribose 1-phosphate = D-ribose 5-phosphate [RHEA:18793]
  2-deoxy-alpha-D-ribose 1-phosphate = 2-deoxy-D-ribose 5-phosphate [RHEA:27658]
